Carbohydrates and related molecules in Mycobacterium europaeum CSUR P1344
Subsystem of EMBL GEMs Mycobacterium europaeum CSUR P1344, a genome-scale metabolic model of Mycobacterium europaeum CSUR P1344. It holds 7 reactions and 3 genes.
The model file names no subsystems; reactions are grouped by the subsystem or pathway that their identifiers have in BiGG, VMH, KEGG or MetaCyc, so a group may be only a fragment of its pathway.

- H2O + NAD+ + Propanal → 2 H+ + NADH + Propionate (n-C3:0) in the cytosol. Aldehyde dehydrogenase  propanal  NAD, encoded by WP_090422066.1.
- H2O + NAD+ + Aminoacetaldehyde → Glycine + H+ + NADH in the cytosol. Aldehyde dehydrogenase  aminoacetaldehyde  NAD, encoded by WP_090422066.1.
- H2O + NAD+ + Hexanal → 2 H+ + Hexanoate (n-C6:0) + NADH in the cytosol. Aldehyde dehydrogenase  hexanal  NAD (EC 1.2.1.3, 1.2.1.36, 1.2.1.48), encoded by WP_090422066.1.
- 2 Glyoxylate + H+ → CO2 + 2 Hydroxy 3 oxopropanoate in the cytosol. Glyoxalate carboligase (EC 4.1.1.47), encoded by WP_085243413.1.
- (R)-Glycerate + NAD+ ⇌ H+ + NADH + 2 Hydroxy 3 oxopropanoate in the cytosol. 2 hydroxy 3 oxopropionate reductase  NAD (EC 1.1.1, 1.1.1.60), encoded by WP_090421287.1.
- ATP + 2-Inosose → ADP + Dihydroxyacetone phosphate + 2 H+ + Malonate semialdehyde in the cytosol. Inositol catabolic reactions  lumped, no gene assigned.
- Beta D glucose 6 phosphate ⇌ Beta D Glucose 1 phosphate in the cytosol. B phosphoglucomutase (EC 5.4.2.6), no gene assigned.

Genes: WP_090422066.1, WP_085243413.1, WP_090421287.1